EMBL GEMs Thermoanaerobacter italicus Ab9: Tyrosine metabolism
Organism: Thermoanaerobacter italicus Ab9
3 reactions and 1 gene.
The model file names no subsystems; reactions are grouped by the subsystem or pathway that their identifiers have in BiGG, VMH, KEGG or MetaCyc, so a group may be only a fragment of its pathway.

- 5-Carboxymethyl-2-hydroxymuconate -> 5-Carboxy-2-oxohept-3-enedioate in the cytosol. 5 carboxymethyl 2 hydroxymuconate delta isomerase (EC 5.3.3.10), no gene assigned.
- 2-Hydroxyhepta-2-4-dienedioate <-> 2-Oxohept-3-ene-1,7-dioate in the cytosol. 2-hydroxyhepta-2,4-diene-1,7-dioate isomerase, encoded by WP_012994382.1.
- H2O + 2-Oxohept-3-ene-1,7-dioate -> 2,4-Dihydroxyhept-2-enedioate in the cytosol. 2-oxo-hept-3-ene-1,7-dioate hydratase (EC 4.2.1.-), no gene assigned.